Minicystis-rosea (paromita98/RECONSTRUCTION-OF-GENOME-SCALE-METABOLIC-MODEL): pyruvate fermentation to propanoate II (acrylate pathway)
Organism: Minicystis rosea
4 reactions and 8 genes.

1. lactoyl-CoA:propanoate CoA-transferase (rxn01056_c0), EC 2.8.3.1
   Propionate + Lactoyl-CoA ⇌ H+ + L-Lactate + Propionyl-CoA  (cytosol)
   Genes: NZ_CP016211_1_2270109_2268586

2. Acetyl-CoA:propanoate CoA-transferase (rxn00677_c0), EC 2.8.3.1
   Acetyl-CoA + Propionate ⇌ Acetate + Propionyl-CoA  (cytosol)
   Genes: NZ_CP016211_1_2270109_2268586

3. rxn03798 (rxn03798_c0), EC 2.8.3.1
   Acetate + Lactoyl-CoA ⇌ H+ + L-Lactate + Acetyl-CoA  (cytosol)
   Genes: NZ_CP016211_1_2270109_2268586

4. acryloyl-CoA reductase (rxn90029_c0), EC 1.3.1.95
   NADH + Acrylyl-CoA → NAD + Propionyl-CoA  (cytosol)
   Genes: NZ_CP016211_1_10260412_10259354 or NZ_CP016211_1_11441501_11442628 or NZ_CP016211_1_12069918_12068788 or NZ_CP016211_1_12903599_12902478 or NZ_CP016211_1_14079093_14080229 or NZ_CP016211_1_1888596_1889738 or NZ_CP016211_1_2004133_2005251